Organism: Mus musculus (translated from human by orthology)
Evidence: text mining, prediction, high-throughput screens or automatic expansion of pathway diagrams; not curated as such by hand

Text-mined or predicted regulation:
1. Bdnf (Neurotrophic factor BDNF precursor form) acts on [this gene product] [REACH, Sparser; PMID 23770587, 34183865]
2. Amph (Amphiphysin) acts on [this gene product] [REACH; PMID 21956448]
3. Aurkb (Aurora kinase B) acts on [this gene product] [REACH, Reactome, Sparser; PMID 25420914]
4. Calm1 (Calmodulin-1) acts on [this gene product] [REACH; PMID 32944000]
5. Camk2g (Calcium/calmodulin-dependent protein kinase type II subunit gamma) acts on [this gene product] [REACH; PMID 25568644]
6. Camk4 acts on [this gene product] [REACH; PMID 25568644]
7. Cdk2 (Cyclin-dependent kinase 2) acts on [this gene product] [NetworKIN; PMID 17570479]
8. Duox1 (Dual oxidase 1) acts on [this gene product] [Sparser; PMID 23770587]
9. Mapk14 (Mitogen-activated protein kinase 14) acts on [this gene product] [NetworKIN; PMID 17570479]
10. Tuba1a (Tubulin alpha-1A chain) acts on [this gene product] [Sparser; PMID 27334043]
11. Tuba1b (Tubulin alpha-1B chain) acts on [this gene product] [Sparser; PMID 27334043]
12. Signalling regulators without a cited paper, each acts on [this gene product]: Prkaca [Reactome]
13. Pitx2 (Pituitary homeobox 2) induces transcription of [this gene product] [ExTRI; PMID 1281517, 19639498, 21445270]
14. Tfcp2 (Alpha-globin transcription factor CP2) induces transcription of [this gene product] [ExTRI; PMID 11865062, 15549394, 19000991]
15. Esr1 (Estrogen receptor) induces transcription of [this gene product] [ExTRI, HTRIdb, PAZAR, DoRothEA confidence D; PMID 21281495, 18414489]
16. Mbd2 (Methyl-CpG-binding domain protein 2) induces transcription of [this gene product] [ExTRI; PMID 11865062, 20886097]
17. Egr2 (E3 SUMO-protein ligase EGR2) induces transcription of [this gene product] [ExTRI; PMID 19000991]
18. Hoxb13 (Homeobox protein Hox-B13) induces transcription of [this gene product] [ExTRI; PMID 24390282]
19. Sp1 induces transcription of [this gene product] [GEREDB; PMID 9160753]
20. Transcription factors without a cited paper, each regulates transcription of [this gene product]: Cebpa, Ctcf, E2f1, Egr1, Fos, Foxa1, Gata2, Gata3, Hnf4a, Mitf, Spi1, Stat1, Tal1, Tfap2c [PAZAR, DoRothEA confidence D]; Pbx2, Rara, Smad1, Thap1 [ReMap, DoRothEA confidence D]; Znf740 [ARACNe-GTEx, ReMap, DoRothEA confidence C]
21. Phosphorylation at Ser80 by Cdk2 [KEA; PMID 17570479]; Mapk14 [KEA; PMID 17570479]
22. Phosphorylation at Ser86 by Bdnf [REACH, Sparser; PMID 23770587]; Duox1 [Sparser; PMID 23770587]
23. Phosphorylation at Ser274 by Bdnf [REACH, Sparser; PMID 23770587]; Duox1 [Sparser; PMID 23770587]
24. Phosphorylation at Thr308 by Prkaca [Reactome]
25. Phosphorylation at Ser421 by Aurkb [REACH, Reactome, Sparser; PMID 25420914]; Amph [REACH; PMID 21956448]; [this gene product] [REACH; PMID 25568644]; Camk2g [REACH; PMID 25568644]; Camk4 [REACH; PMID 25568644]; Calm1 [REACH; PMID 32944000]; Tuba1b [Sparser; PMID 27334043]; Tuba1a [Sparser; PMID 27334043]; Bdnf [Sparser; PMID 34183865]
26. Phosphorylation at Ser424 by Chuk [RLIMS-P; PMID 22848609]; Aurkb [REACH, Reactome, Sparser; PMID 25420914]; Amph [REACH; PMID 21956448]; [this gene product] [REACH; PMID 25568644]; Camk2g [REACH; PMID 25568644]; Camk4 [REACH; PMID 25568644]; Calm1 [REACH; PMID 32944000]; Tuba1b [Sparser; PMID 27334043]; Tuba1a [Sparser; PMID 27334043]; Bdnf [Sparser; PMID 34183865]

Target: Mecp2
Identifier: Q9Z2D6
Protein name: Methyl-CpG-binding protein 2